# Sulfur relay system - Actinomyces slackii
KEGG pathway asla04122
Organism: Actinomyces slackii (Prokaryotes > Bacteria > Actinomycetota > Actinomyces)
Derived from the reference map by orthology, which does not show that the pathway is active here.
Class: Genetic Information Processing > Folding, sorting and degradation

## Interactions and regulation (reference wiring, genes placed by orthology)
* Key: -> activation, -| inhibition, => induced expression, =| repressed expression, --- binding, -+- dissociation, ..> indirect effect, -/- lost interaction, ... state change.
* nifS -> moeZ

## Genes
* mnmA (NCTC11923_01363): tRNA-specific 2-thiouridylase mnmA [K00566; EC 2.8.1.13]
* moaE (NCTC11923_02477): Molybdopterin synthase catalytic subunit [K03635; EC 2.8.1.12]
* moaC (NCTC11923_02479): Molybdenum cofactor biosynthesis protein C [K03637; EC 4.6.1.17]
* moaA_2 (NCTC11923_02475): Probable molybdopterin cofactor synthesis protein A [K03639; EC 4.1.99.22]
* nifS (NCTC11923_01375): Cysteine desulfurase [K04487; EC 2.8.1.7]
* moeZ (NCTC11923_02489): Probable adenylyltransferase/sulfurtransferase MoeZ [K21147; EC 2.7.7.80, 2.7.7.-, 2.8.1.11, 2.8.1.-]
